# Nitrotoluene degradation - Priestia koreensis
KEGG pathway pks00633
Organism: Priestia koreensis (Prokaryotes > Bacteria > Bacilli > Priestia)
Genes are placed on KEGG's reference pathway by orthology. The organism may not use every step.
Class: Metabolism > Xenobiotics biodegradation and metabolism

[Reactions]
  Trinitrotoluene => 4-Hydroxylamino-2,6-dinitrotoluene. Trinitrotoluene + 2 NADPH + 2 H+ <=> 4-Hydroxylamino-2,6-dinitrotoluene + 2 NADP+ + H2O (R08014, EC 1.-.-.-). Catalysed by N-ethylmaleimide reductase: IE339_12570.
  Trinitrotoluene => 4-Hydroxylamino-2,6-dinitrotoluene. Trinitrotoluene + 2 NADH + 2 H+ <=> 4-Hydroxylamino-2,6-dinitrotoluene + 2 NAD+ + H2O (R08017, EC 1.-.-.-). Catalysed by N-ethylmaleimide reductase: IE339_12570.
  Trinitrotoluene => 2-Hydroxylamino-4,6-dinitrotoluene. Trinitrotoluene + 2 NADH + 2 H+ <=> 2-Hydroxylamino-4,6-dinitrotoluene + 2 NAD+ + H2O (R08042, EC 1.-.-.-). Catalysed by N-ethylmaleimide reductase: IE339_12570.
